# Histidine metabolism - Puma concolor (puma)
KEGG pathway pcoo00340
Organism: Puma concolor (puma) (Eukaryotes > Animals > Mammals > Carnivora)
Genes are placed on KEGG's reference pathway by orthology. The organism may not use every step.
Class: Metabolism > Amino acid metabolism

Histidine degradation, histidine => N-formiminoglutamate => glutamate (module M00045, complete in this genome)
(1) L-Histidine => Urocanate. L-Histidine <=> Urocanate + Ammonia (R01168, EC 4.3.1.3). Catalysed by histidine ammonia-lyase: HAL (112863309).
(2) Urocanate => 4-Imidazolone-5-propanoate. 4-Imidazolone-5-propanoate <=> Urocanate + H2O (R02914, EC 4.2.1.49). Catalysed by urocanate hydratase: UROC1 (112858465).
(3) 4-Imidazolone-5-propanoate => N-Formimino-L-glutamate. 4-Imidazolone-5-propanoate + H2O <=> N-Formimino-L-glutamate (R02288, EC 3.5.2.7). Catalysed by imidazolonepropionase: AMDHD1 (112863458).
(4) N-Formimino-L-glutamate => N-Formyl-L-glutamate. Reaction R02286. No gene is listed for this step.
(5) N-Formyl-L-glutamate => L-Glutamate. Reaction R00525. No gene is listed for this step.
* Alternative to steps 4-5: N-Formimino-L-glutamate <=> L-Glutamate. 5-Formiminotetrahydrofolate + L-Glutamate <=> Tetrahydrofolate + N-Formimino-L-glutamate (R02287, EC 2.1.2.5). Catalysed by glutamate formiminotransferase / formiminotetrahydrofolate cyclodeaminase: FTCD (112849575).

Further reactions
* N(pi)-Methyl-L-histidine => beta-Alanyl-N(pi)-methyl-L-histidine. ATP + N(pi)-Methyl-L-histidine + beta-Alanine <=> ADP + Orthophosphate + beta-Alanyl-N(pi)-methyl-L-histidine (R03286, EC 6.3.2.11). Catalysed by carnosine synthase: CARNS1 (112851966).
* beta-Alanyl-N(pi)-methyl-L-histidine => N(pi)-Methyl-L-histidine. beta-Alanyl-N(pi)-methyl-L-histidine + H2O <=> beta-Alanine + N(pi)-Methyl-L-histidine (R03288, EC 3.4.13.20). Catalysed by beta-Ala-His dipeptidase: CNDP1 (112868297).
* Imidazole-4-acetaldehyde => Imidazole-4-acetate. Imidazole-4-acetaldehyde + NAD+ + H2O <=> Imidazole-4-acetate + NADH + H+ (R04065, EC 1.2.1.3). Catalysed by aldehyde dehydrogenase (NAD+): ALDH16A1 (112851100), ALDH3A2 (112857159), ALDH2 (112870504), ALDH1B1 (112871993); aldehyde dehydrogenase family 9 member A1: ALDH9A1 (112864770); aldehyde dehydrogenase family 7 member A1: ALDH7A1 (112860388).
* N-Formyl-L-aspartate => L-Aspartate. N-Formyl-L-aspartate + H2O <=> Formate + L-Aspartate (R00526, EC 3.5.1.15). Catalysed by aspartoacylase: ASPA (112854102).
* L-Histidine => Carnosine. ATP + L-Histidine + beta-Alanine <=> ADP + Orthophosphate + Carnosine (R01164, EC 6.3.2.11). Catalysed by carnosine synthase: CARNS1.
* Carnosine => L-Histidine. Carnosine + H2O <=> beta-Alanine + L-Histidine (R01166, EC 3.4.13.18, 3.4.13.20). Catalysed by beta-Ala-His dipeptidase: CNDP1; cytosolic nonspecific dipeptidase: CNDP2 (112868116).
* L-Histidine => Histamine. L-Histidine <=> Histamine + CO2 (R01167, EC 4.1.1.22). Catalysed by histidine decarboxylase: HDC (112856142).
* Histamine => Imidazole-4-acetaldehyde. Histamine + Oxygen + H2O <=> Imidazole-4-acetaldehyde + Ammonia + Hydrogen peroxide (R02150, EC 1.4.3.22). Catalysed by diamine oxidase: AOC1 (112866890).
* Histamine => N-Methylhistamine. S-Adenosyl-L-methionine + Histamine <=> S-Adenosyl-L-homocysteine + N-Methylhistamine (R02155, EC 2.1.1.8). Catalysed by histamine N-methyltransferase: HNMT (112871215).
* N-Methylhistamine => Methylimidazole acetaldehyde. N-Methylhistamine + H2O + Oxygen <=> Methylimidazole acetaldehyde + Ammonia + Hydrogen peroxide (R04674, EC 1.4.3.22, 1.4.3.4). Catalysed by monoamine oxidase: MAOA (112871436), 112871511; diamine oxidase: AOC1.
* Methylimidazole acetaldehyde => Methylimidazoleacetic acid. Methylimidazole acetaldehyde + NAD+ + H2O <=> Methylimidazoleacetic acid + NADH + H+ (R04996, EC 1.2.1.5). Catalysed by aldehyde dehydrogenase (NAD(P)+): ALDH3B1 (112851976), ALDH3A1 (112857057).
* Carnosine => beta-Alanyl-N(pi)-methyl-L-histidine. S-Adenosyl-L-methionine + Carnosine <=> S-Adenosyl-L-homocysteine + beta-Alanyl-N(pi)-methyl-L-histidine (R02144, EC 2.1.1.22). Catalysed by carnosine N-methyltransferase: CARNMT1 (112868680).

Modules complete in this genome
* Histidine degradation, histidine => N-formiminoglutamate => glutamate (M00045)
